MapMan bin: RNA processing > RNA modification > thiolation > CTU1-URM1 pathway > CTU1-CTU2 tRNA thiouridylase complex
Species: Tripterygium wilfordii
Database: MapMan bin assignment (PLAZA 5.0)
Identifier: 16.5.5.1.4
Parent bin: RNA processing > RNA modification > thiolation > CTU1-URM1 pathway
Child terms with annotated genes: RNA processing > RNA modification > thiolation > CTU1-URM1 pathway > CTU1-CTU2 tRNA thiouridylase complex > component CTU1 (1); RNA processing > RNA modification > thiolation > CTU1-URM1 pathway > CTU1-CTU2 tRNA thiouridylase complex > component CTU2 (1)

RNA processing > RNA modification > thiolation > CTU1-URM1 pathway > CTU1-CTU2 tRNA thiouridylase complex > component CTU1 (1):
TWI56G0831

RNA processing > RNA modification > thiolation > CTU1-URM1 pathway > CTU1-CTU2 tRNA thiouridylase complex > component CTU2 (1):
TWI74G0083
